Mycolic acid biosynthesis - Actinokineospora sp. UTMC 2448
KEGG pathway actu00074
Organism: Actinokineospora sp. UTMC 2448 (Prokaryotes > Bacteria > Actinomycetota > Actinokineospora)
Genes are placed on KEGG's reference pathway by orthology. The organism may not use every step.
Class: Metabolism > Lipid metabolism

Reactions
Acetyl-CoA => Malonyl-CoA. ATP + Acetyl-CoA + HCO3- <=> ADP + Orthophosphate + Malonyl-CoA (R00742, EC 6.4.1.2). Catalysed by acetyl-CoA/propionyl-CoA/long-chain acyl-CoA carboxylase, biotin carboxylase, biotin carboxyl carrier protein: accC_1 (Actkin_05640).
Malonyl-CoA + Acyl-carrier protein => Malonyl-[acyl-carrier protein]. Malonyl-CoA + Acyl-carrier protein <=> CoA + Malonyl-[acyl-carrier protein] (R01626, EC 2.3.1.39). Catalysed by [acyl-carrier-protein] S-malonyltransferase: pksC_1 (Actkin_00380), fabD (Actkin_01523).
Long-chain trans-2-enoyl-[acyl-carrier protein] => Long-chain acyl-[acyl-carrier protein]. Long-chain acyl-[acyl-carrier protein] + NAD+ <=> Long-chain trans-2-enoyl-[acyl-carrier protein] + NADH + H+ (R13261, EC 1.3.1.118). Catalysed by meromycolic acid enoyl-[acyl-carrier protein] reductase: inhA_2 (Actkin_03972), inhA_4 (Actkin_05747).
Very-long-chain trans-2-enoyl-[acyl-carrier protein] => Very-long-chain acyl-[acyl-carrier protein]. Very-long-chain acyl-[acyl-carrier protein] + NAD+ <=> Very-long-chain trans-2-enoyl-[acyl-carrier protein] + NADH + H+ (R13265, EC 1.3.1.118). Catalysed by meromycolic acid enoyl-[acyl-carrier protein] reductase: inhA_2, inhA_4.
Ultra-long-chain mono-unsaturated trans-2-enoyl-[acyl-carrier protein] => Ultra-long-chain mono-unsaturated acyl-[acyl-carrier protein]. Ultra-long-chain mono-unsaturated acyl-[acyl-carrier protein] + NAD+ <=> Ultra-long-chain mono-unsaturated trans-2-enoyl-[acyl-carrier protein] + NADH + H+ (R13269, EC 1.3.1.118). Catalysed by meromycolic acid enoyl-[acyl-carrier protein] reductase: inhA_2, inhA_4.
Ultra-long-chain di-unsaturated trans-2-enoyl-[acyl-carrier protein] => Ultra-long-chain di-unsaturated acyl-[acyl-carrier protein]. Ultra-long-chain di-unsaturated acyl-[acyl-carrier protein] + NAD+ <=> Ultra-long-chain di-unsaturated trans-2-enoyl-[acyl-carrier protein] + NADH + H+ (R13273, EC 1.3.1.118). Catalysed by meromycolic acid enoyl-[acyl-carrier protein] reductase: inhA_2, inhA_4.
Very-long-chain acyl-CoA => Very-long-chain alpha-carboxyacyl-CoA. ATP + Very-long-chain acyl-CoA + HCO3- <=> ADP + Orthophosphate + Very-long-chain alpha-carboxyacyl-CoA (R13256, EC 6.4.1.-). Catalysed by acetyl-CoA/propionyl-CoA/long-chain acyl-CoA carboxylase, biotin carboxylase, biotin carboxyl carrier protein: accC_1; propionyl-CoA/long-chain acyl-CoA carboxylase carboxyl transferase subunit: accD5_3 (Actkin_05646); acyl-CoA carboxylase epsilon subunit: Actkin_05645.
Apo-[acyl-carrier protein] => Acyl-carrier protein. CoA + Apo-[acyl-carrier protein] <=> Adenosine 3',5'-bisphosphate + Acyl-carrier protein (R01625, EC 2.7.8.7). Catalysed by enterobactin synthetase component D / holo-[acyl-carrier protein] synthase: Actkin_01106.

Other genes on the map
Actkin_00387: acyl carrier protein [K02078]
acpM (Actkin_01521): Meromycolate extension acyl carrier protein [K02078]
acpP_1 (Actkin_01837): Acyl carrier protein [K02078]
Actkin_02642: hypothetical protein [K02078]
acpP_2 (Actkin_04384): Acyl carrier protein [K02078]
acpP_3 (Actkin_04391): Acyl carrier protein [K02078]
acpP_5 (Actkin_05771): Acyl carrier protein [K02078]
